Lipoprotein biosynthesis (signal peptide cleavage) in Lentilactobacillus farraginis DSM 18382 = JCM 14108

Class: Protein modification. Proteins placed by automatic annotation (unreviewed entries).

Other members. Genes: lspA (FD41_GL000429, A0A0R1VPT8)
